Pathway: Peroxisome - Staphylococcus arlettae
KEGG pathway sarl04146
Organism: Staphylococcus arlettae (Prokaryotes > Bacteria > Bacilli > Staphylococcus)
Genes are placed on KEGG's reference pathway by orthology. The organism may not use every step.
Class: Cellular Processes > Transport and catabolism

Genes
  icd (SAP2_11510): isocitrate dehydrogenase [NADP] [K00031; EC 1.1.1.42]
  SAP2_21750: mevalonate kinase [K00869; EC 2.7.1.36]
  SAP2_02780: long-chain-fatty-acid--CoA ligase [K01897; EC 6.2.1.3]
  vraA (SAP2_21930): putative long chain fatty acid-CoA ligase VraA [K01897; EC 6.2.1.3]
  katA_1 (SAP2_15090): catalase [K03781; EC 1.11.1.6]
  katA_2 (SAP2_24290): catalase [K03781; EC 1.11.1.6]
  sodA (SAP2_12960): superoxide dismutase [Mn] 1 [K04564; EC 1.15.1.1]
